L-threonine degradation via propanoate pathway in Thermosediminibacter oceani DSM 16646

Class: Amino-acid degradation. Proteins placed by automatic annotation (unreviewed entries).

Sub-pathway: propanoate from L-threonine
Step 1 of 4: threonine ammonia-lyase (EC 4.3.1.19). Genes: Toce_1803 (D9RYW0)
  L-threonine = 2-oxobutanoate + NH4(+) [RHEA:22108]
